Isopentenyl diphosphate biosynthesis via DXP pathway in Endobacterium cereale

Class: Isoprenoid biosynthesis. Proteins placed by automatic annotation (unreviewed entries).

Sub-pathway: isopentenyl diphosphate from 1-deoxy-D-xylulose 5-phosphate
Step 1 of 6: 1-deoxy-D-xylulose-5-phosphate reductoisomerase (EC 1.1.1.267). Genes: dxr (GAO09_17580, A0A6A8AAT5)
  2-C-methyl-D-erythritol 4-phosphate + NADP(+) = 1-deoxy-D-xylulose 5-phosphate + NADPH + H(+) [RHEA:13717]
Step 3 of 6: 4-(cytidine 5'-diphospho)-2-C-methyl-D-erythritol kinase (EC 2.7.1.148). Genes: ispE (GAO09_16650, A0A6A8ACN3)
  4-CDP-2-C-methyl-D-erythritol + ATP = 4-CDP-2-C-methyl-D-erythritol 2-phosphate + ADP + H(+) [RHEA:18437]
Step 4 of 6: 2-C-methyl-D-erythritol 2,4-cyclodiphosphate synthase (EC 4.6.1.12); 2-C-methyl-D-erythritol 4-phosphate cytidylyltransferase (EC 2.7.7.60). Genes: ispDF (GAO09_06000, A0A6A8A342)
  4-CDP-2-C-methyl-D-erythritol 2-phosphate = 2-C-methyl-D-erythritol 2,4-cyclic diphosphate + CMP [RHEA:23864]
  2-C-methyl-D-erythritol 4-phosphate + CTP + H(+) = 4-CDP-2-C-methyl-D-erythritol + diphosphate [RHEA:13429]
Step 5 of 6: (E)-4-hydroxy-3-methylbut-2-enyl-diphosphate synthase (flavodoxin) (EC 1.17.7.3). Genes: ispG (GAO09_18320, A0A6A8AFL2)
  (2E)-4-hydroxy-3-methylbut-2-enyl diphosphate + oxidized [flavodoxin] + H2O + 2 H(+) = 2-C-methyl-D-erythritol 2,4-cyclic diphosphate + reduced [flavodoxin] [RHEA:43604]
Step 6 of 6: 4-hydroxy-3-methylbut-2-enyl diphosphate reductase (EC 1.17.7.4). Genes: ispH (GAO09_16010, A0A6A8ACU9)
  isopentenyl diphosphate + 2 oxidized [2Fe-2S]-[ferredoxin] + H2O = (2E)-4-hydroxy-3-methylbut-2-enyl diphosphate + 2 reduced [2Fe-2S]-[ferredoxin] + 2 H(+) [RHEA:24488]
  dimethylallyl diphosphate + 2 oxidized [2Fe-2S]-[ferredoxin] + H2O = (2E)-4-hydroxy-3-methylbut-2-enyl diphosphate + 2 reduced [2Fe-2S]-[ferredoxin] + 2 H(+) [RHEA:24825]
